AMP biosynthesis via de novo pathway in Hyphomicrobium nitrativorans NL23

Class: Purine metabolism. Proteins placed by automatic annotation (unreviewed entries).

Sub-pathway: AMP from IMP
Step 1 of 2: adenylosuccinate synthase (EC 6.3.4.4). Genes: purA (W911_08525, V5SD64)
  IMP + L-aspartate + GTP = N(6)-(1,2-dicarboxyethyl)-AMP + GDP + phosphate + 2 H(+) [RHEA:15753]
Step 2 of 2: adenylosuccinate lyase (EC 4.3.2.2). Genes: W911_11625 (V5SEI5)
  (2S)-2-[5-amino-1-(5-phospho-beta-D-ribosyl)imidazole-4-carboxamido]succinate = 5-amino-1-(5-phospho-beta-D-ribosyl)imidazole-4-carboxamide + fumarate [RHEA:23920]
  N(6)-(1,2-dicarboxyethyl)-AMP = fumarate + AMP [RHEA:16853]
